Organism: Solanum tuberosum
Source: MapMan bin assignment (PLAZA 5.0)

Genes assigned to this bin (2):
- LOC102587501 (uncharacterized LOC102587501)
- PGSC0003DMG400003580

MapMan bin: Cell cycle organisation > mitosis and meiosis > meiotic recombination > meiotic exit > meiotic exit regulator (MS5/TDM1)
Identifier: 13.3.5.6.1
Parent bin: Cell cycle organisation > mitosis and meiosis > meiotic recombination > meiotic exit
